CTP biosynthesis via salvage pathway in Sporormia fimetaria CBS 119925

Class: Pyrimidine metabolism. Proteins placed by automatic annotation (unreviewed entries).

Sub-pathway: CTP from cytidine
Step 1 of 3: uridine/cytidine kinase (EC 2.7.1.48). Genes: M011DRAFT_470593 (A0A6A6V2U5)
  uridine + ATP = UMP + ADP + H(+) [RHEA:16825]
  cytidine + ATP = CMP + ADP + H(+) [RHEA:24674]
